One subsystem of EMBL GEMs Mycobacterium fragae DSM 45731, a genome-scale metabolic model of Mycobacterium fragae DSM 45731: 12 reactions and 13 genes.
The model file names no subsystems; reactions are grouped by the subsystem or pathway that their identifiers have in BiGG, VMH, KEGG or MetaCyc, so a group may be only a fragment of its pathway.

- Acetate + ATP <=> Acetyl phosphate + ADP in the cytosol. Acetate kinase (EC 2.7.2.15), encoded by WP_085198111.1.
- Acetyl-CoA + Phosphate <=> Acetyl phosphate + CoA in the cytosol. Phosphotransacetylase (EC 2.3.1.8), encoded by WP_085197817.1.
- Acetate + ATP + CoA => Acetyl-CoA + AMP + Diphosphate in the cytosol. Acetyl-CoA synthetase (EC 6.2.1.1), encoded by WP_085200153.1.
- Acetaldehyde + CoA + NAD+ <=> Acetyl-CoA + H+ + NADH in the cytosol. Acetaldehyde dehydrogenase (acetylating) (EC 1.2.1.10), encoded by WP_085198758.1.
- Acetol + H+ + NADPH => (S)-Propane-1,2-diol + NADP+ in the cytosol. Aldose reductase (acetol), no gene assigned.
- FAD + L-Malate => FADH2 + Oxaloacetate in the cytosol. (S)-Malate:(acceptor) oxidoreductase (EC 1.1.5.4), encoded by WP_085196379.1.
- Reduced glutathione + D-Lactaldehyde + NAD+ <=> H+ + (R)-S-Lactoylglutathione + NADH in the cytosol. D-Lactaldehyde NAD+ oxidoreductase (glutathione-formylating), encoded by WP_085195355.1 or WP_085198833.1 or WP_085200129.1.
- L-Lactate + 2 Ferricytochrome c => Pyruvate + 2 Ferrocytochrome c C42H53FeN8O6S2 in the cytosol. L LACD, encoded by WP_085197275.1.
- H+ + H2O + 1.5 O2 + Phosphate + Pyruvate => Acetyl phosphate + CO2 + 2 Hydrogen peroxide in the cytosol. Pyruvate Oxidase (2), encoded by WP_085194570.1.
- H+ + Pyruvate => Acetaldehyde + CO2 in the cytosol. Pyruvate decarboxylase (EC 4.1.1.1), encoded by WP_085199382.1.
- Acetaldehyde + H+ + NADH => Ethanol + NAD+ in the cytosol. Alcohol dehydrogenase  reverse rxn  acetaldehyde   ethanol (EC 1.1.1.71), encoded by WP_085195477.1 or WP_085200007.1.
- Ethanol + NAD+ <=> Acetaldehyde + H+ + NADH in the cytosol. Alcohol dehydrogenase (ethanol) (EC 1.1.1.71), encoded by WP_085195355.1 or WP_085195477.1 or WP_085198833.1 or WP_085200007.1.

Genes: WP_085198758.1, WP_085198111.1, WP_085200153.1, WP_085195477.1, WP_085200007.1, WP_085195355.1, WP_085198833.1, WP_085196379.1, WP_085200129.1, WP_085197275.1, WP_085194570.1, WP_085197817.1, WP_085199382.1

Subsystem: Pyruvate metabolism